Glycerophospholipid metabolism - Glycocaulis alkaliphilus
KEGG pathway gak00564
Organism: Glycocaulis alkaliphilus (Prokaryotes > Bacteria > Alphaproteobacteria > Glycocaulis)
Projected from a reference pathway through KEGG orthologs, so not all of it need apply to this organism.
Only part of this genome's gene assignments is listed here.
Class: Metabolism > Lipid metabolism

## Reactions
- Phosphatidate => CDP-diacylglycerol. CTP + Phosphatidate <=> Diphosphate + CDP-diacylglycerol (R01799, EC 2.7.7.41). Catalysed by phosphatidate cytidylyltransferase: X907_1771.
- sn-Glycero-3-phosphocholine => sn-Glycerol 3-phosphate + Choline. sn-Glycero-3-phosphocholine + H2O <=> Choline + sn-Glycerol 3-phosphate (R01030, EC 3.1.4.46). Catalysed by glycerophosphoryl diester phosphodiesterase: X907_2513, X907_2754.
- sn-Glycerol 3-phosphate <=> Glycerone phosphate. sn-Glycerol 3-phosphate + NAD+ <=> Glycerone phosphate + NADH + H+ (R00842, EC 1.1.1.94). Catalysed by glycerol-3-phosphate dehydrogenase (NAD(P)+): X907_2885.
- 1-Acyl-sn-glycerol 3-phosphate => Phosphatidate. Phosphatidate + CoA <=> 1-Acyl-sn-glycerol 3-phosphate + Acyl-CoA (R02241, EC 2.3.1.51). Catalysed by 1-acyl-sn-glycerol-3-phosphate acyltransferase: X907_0380, X907_0840, X907_1309.
- sn-Glycerol 3-phosphate <=> Glycerone phosphate. sn-Glycerol 3-phosphate + NADP+ <=> Glycerone phosphate + NADPH + H+ (R00844, EC 1.1.1.94). Catalysed by glycerol-3-phosphate dehydrogenase (NAD(P)+): X907_2885.
- sn-Glycerol 3-phosphate => 1-Acyl-sn-glycerol 3-phosphate. Acyl phosphate + sn-Glycerol 3-phosphate <=> 1-Acyl-sn-glycerol 3-phosphate + Orthophosphate (R12241, EC 2.3.1.275). Catalysed by acyl phosphate:glycerol-3-phosphate acyltransferase: X907_1405.
- sn-Glycero-3-phosphoethanolamine => Ethanolamine + sn-Glycerol 3-phosphate. sn-Glycero-3-phosphoethanolamine + H2O <=> Ethanolamine + sn-Glycerol 3-phosphate (R01470, EC 3.1.4.46). Catalysed by glycerophosphoryl diester phosphodiesterase: X907_2513, X907_2754.
- CDP-diacylglycerol + Phosphatidylglycerol => Cardiolipin. Phosphatidylglycerol + CDP-diacylglycerol <=> Cardiolipin + CMP (R02030, EC 2.7.8.41). Catalysed by cardiolipin synthase (CMP-forming): X907_0432.
